Organism: Peterkaempfera bronchialis DSM 106435, genome GCF_003258605.2 (Actinomycetota); 17 of 20 orthologous groups of one pathway present.

- PurF, Glutamine phosphoribosylpyrophosphate amidotransferase (COG0034; EC 2.4.2.14): C7M71_RS14200 (WP_111492053.1, 528 aa)
- PurD, Phosphoribosylamine-glycine ligase (COG0151; EC 6.3.4.13): C7M71_RS14265 (WP_111492664.1, 415 aa)
- PurN, Folate-dependent phosphoribosylglycinamide formyltransferase (COG0299; EC 2.1.2.2): C7M71_RS11400 (WP_111493287.1, 217 aa)
- PurU, Formyltetrahydrofolate hydrolase (COG0788; EC 3.5.1.10): C7M71_RS12470 (WP_111491789.1, 296 aa)
- PurL1, Phosphoribosylformylglycinamidine (FGAM) synthase, synthetase domain (COG0046; EC 6.3.5.3): C7M71_RS14215 (WP_111494053.1, 751 aa)
- PurL2, Phosphoribosylformylglycinamidine (FGAM) synthase, glutamine amidotransferase domain (COG0047; EC 6.3.5.3): C7M71_RS14220 (WP_111494051.1, 225 aa)
- PurS, Phosphoribosylformylglycinamidine (FGAM) synthase, PurS subunit (COG1828; EC 6.3.5.3): C7M71_RS14225 (WP_111494049.1, 86 aa)
- PurM, Phosphoribosylaminoimidazole (AIR) synthetase (COG0150; EC 6.3.3.1): C7M71_RS14195 (WP_111492054.1, 368 aa)
- PurK, Phosphoribosylaminoimidazole carboxylase (NCAIR synthetase) (COG0026; EC 6.3.4.18): C7M71_RS10765 (WP_162824209.1, 379 aa)
- PurE, Phosphoribosylcarboxyaminoimidazole (NCAIR) mutase (COG0041; EC 5.4.99.18): C7M71_RS10760 (WP_111489585.1, 175 aa)
- PurC, Phosphoribosylaminoimidazole-succinocarboxamide (SAICAR) synthase (COG0152; EC 6.3.2.6): C7M71_RS14245 (WP_111494045.1, 305 aa)
- PurB, Adenylosuccinate lyase (COG0015; EC 4.3.2.2): C7M71_RS02955 (WP_111494147.1, 479 aa), C7M71_RS14695 (WP_229758727.1, 467 aa)
- PurH, Phosphoribosylaminoimidazolecarboxamide formyltransferase (AICAR transformylase) (COG0138; EC 2.1.2.3): C7M71_RS11395 (WP_111493281.1, 527 aa)
- PurA, Adenylosuccinate synthase (COG0104; EC 6.3.4.4): C7M71_RS14295 (WP_111492658.1, 427 aa)
- GuaB, IMP dehydrogenase/GMP reductase (COG0516; EC 1.1.1.205): C7M71_RS11555 (WP_111494318.1, 375 aa), C7M71_RS11600 (WP_111491631.1, 500 aa), C7M71_RS28600 (WP_111494886.1, 479 aa)
- GuaA1, GMP synthase, glutamine amidotransferase domain (COG0518; EC 6.3.5.2): C7M71_RS11515 (WP_111493021.1, 531 aa)
- GuaA2, GMP synthase, PP-ATPase domain/subunit (COG0519; EC 6.3.5.2): C7M71_RS11515 (WP_111493021.1, 531 aa)
Not found in this genome: PurT (COG0027), PurP (COG1759), PurO (COG3363)

Pathway or system: Purine biosynthesis.
